Fatty acid biosynthesis in Selenomonas sputigena ATCC 35185

Class: Lipid metabolism. Proteins placed by automatic annotation (unreviewed entries).

Member: 3-oxoacyl-[acyl-carrier-protein] reductase (EC 1.1.1.100). Genes: Selsp_1727 (C9LSK7)
  a (3R)-hydroxyacyl-[ACP] + NADP(+) = a 3-oxoacyl-[ACP] + NADPH + H(+) [RHEA:17397]
Member: beta-ketoacyl-[acyl-carrier-protein] synthase I (EC 2.3.1.41); beta-ketoacyl-[acyl-carrier-protein] synthase II (EC 2.3.1.179). Genes: Selsp_1724 (C9LSL0)
  a fatty acyl-[ACP] + malonyl-[ACP] + H(+) = a 3-oxoacyl-[ACP] + holo-[ACP] + CO2 [RHEA:22836]
  (9Z)-hexadecenoyl-[ACP] + malonyl-[ACP] + H(+) = 3-oxo-(11Z)-octadecenoyl-[ACP] + holo-[ACP] + CO2 [RHEA:55040]
Other members. Genes: acpP (Selsp_1726, C9LSK8)
